Fatty acid oxidation in Candidatus Saccharimonas aalborgensis
Subsystem of AGORA2 Candidatus Saccharimonas aalborgensis, a genome-scale metabolic model of Candidatus Saccharimonas aalborgensis, version 2.01. It holds 5 reactions.

- acyl carrier protein + H+ + octadecanoate (n-C18:0) => H2O + Octadecanoyl-ACP (n-C18:0ACP) in the cytosol. fatty-acyl-ACP hydrolase, reversed (EC 3.1.4.14), no gene assigned.
- 8 CoA + 8 H2O + 8 NAD+ + 7 O2 + Octadecenoyl-CoA (n-C18:1CoA) => 9 Acetyl-CoA + 7 Hydrogen peroxide + 8 H+ + 8 NADH in the cytosol. Fatty acid oxidation (double bond on odd num. carbon), no gene assigned.
- Acetyl-CoA + ATP + CO2 + H2O => ADP + 2 H+ + Malonyl-CoA + phosphate in the cytosol. Acetyl-CoA carbolylase, no gene assigned.
- acyl carrier protein + Malonyl-CoA <=> CoA + Malonyl-[acyl-carrier protein] in the cytosol. Malonyl Coenzyme A-Acp Transacylase (EC 2.3.1.85), no gene assigned.
- acyl carrier protein + Acetyl-CoA <=> Acetyl-ACP + CoA in the cytosol. Acetyl Coenzyme A Acp Transacylase (EC 2.3.1.38), no gene assigned.